Organism: Lolium perenne
Source: MapMan bin assignment (PLAZA 5.0)

Genes assigned to this bin (3):
- V3.Lp_chr6_0G9164
- V3.Lp_chr4_0G3676
- V3.Lp_chr6_0G9192

MapMan bin: Carbohydrate metabolism > nucleotide sugar biosynthesis > GDP-D-mannose biosynthesis > GDP-D-mannose pyrophosphorylase activator (KONJAC)
Identifier: 3.13.1.2
Parent bin: Carbohydrate metabolism > nucleotide sugar biosynthesis > GDP-D-mannose biosynthesis
